DNA replication - Turicibacter sp. H121
KEGG pathway tur03030
Organism: Turicibacter sp. H121 (Prokaryotes > Bacteria > other Bacillota > Turicibacter)
The steps and any description are KEGG's general ones. This genome's genes are matched to them by orthology.
Class: Genetic Information Processing > Replication and repair

[Genes]
* AT726_01580: DNA polymerase III subunit epsilon [K02342; EC 2.7.7.7]
* AT726_02760: DNA polymerase III subunit alpha [K02337; EC 2.7.7.7]
* polC (AT726_00845): DNA polymerase III subunit alpha [K03763; EC 2.7.7.7]
* AT726_04790: DNA polymerase III subunit gamma/tau [K02343; EC 2.7.7.7]
* AT726_04505: DNA polymerase III subunit delta' [K02341; EC 2.7.7.7]
* AT726_00125: DNA polymerase III subunit delta [K02340; EC 2.7.7.7]
* AT726_06165: DNA polymerase III subunit beta [K02338; EC 2.7.7.7]
* AT726_04325: replicative DNA helicase [K02314; EC 5.6.2.3]
* AT726_09775: DNA primase [K02316; EC 2.7.7.101]
* AT726_01785: single-stranded DNA-binding protein [K03111]
* AT726_04350: single-stranded DNA-binding protein [K03111]
* AT726_11095: hypothetical protein [K03111]
* AT726_12070: hypothetical protein [K03111]
* AT726_00950: ribonuclease H [K03470; EC 3.1.26.4]
* AT726_00520: ribonuclease HIII [K03471; EC 3.1.26.4]
* AT726_02665: DNA polymerase I [K02335; EC 2.7.7.7]
* ligA (AT726_07630): aromatic ring-opening dioxygenase LigA [K01972; EC 6.5.1.2]
